Organism: Marchantia polymorpha
Source: MapMan bin assignment (MapMan store resource 538)

Genes assigned to this bin (1):
- mapoly0043s0044

MapMan bin: Protein translocation > nucleus > nuclear pore complex (NPC) > linker subcomplex > scaffold nucleoporin (NUP88)
Identifier: 23.5.1.3.2
Parent bin: Protein translocation > nucleus > nuclear pore complex (NPC) > linker subcomplex
